Organism: Ophiocordyceps unilateralis. Proteins placed by automatic annotation (unreviewed entries).

Other members. Genes: XA68_10693 (A0A2A9PI46)

Pathway: L-alanine degradation via transaminase pathway (amino-acid degradation) in Ophiocordyceps unilateralis.
